Regulon: AALP_AA8G429500 targets
Species: Arabis alpina
Database: PlantRegMap
Method: promoter motif matches that lie in conserved elements or pass the FunTFBS conservation filter

Targets with a functional binding site (FunTFBS) (503):
AALP_AA1G002800, AALP_AA1G009400, AALP_AA1G015300, AALP_AA1G019200, AALP_AA1G020000, AALP_AA1G021500, AALP_AA1G028300, AALP_AA1G045900, AALP_AA1G046000, AALP_AA1G055300, AALP_AA1G055400, AALP_AA1G059400, AALP_AA1G062100, AALP_AA1G066200, AALP_AA1G070300, AALP_AA1G083900, AALP_AA1G092200, AALP_AA1G109200, AALP_AA1G113900, AALP_AA1G114400, AALP_AA1G118200, AALP_AA1G120400, AALP_AA1G125800, AALP_AA1G131500, AALP_AA1G154400,
AALP_AA1G173700, AALP_AA1G174600, AALP_AA1G176100, AALP_AA1G177200, AALP_AA1G187000, AALP_AA1G192600, AALP_AA1G204700, AALP_AA1G204800, AALP_AA1G205000, AALP_AA1G206600, AALP_AA1G213600, AALP_AA1G229400, AALP_AA1G230400, AALP_AA1G252200, AALP_AA1G258100, AALP_AA1G258200, AALP_AA1G258500, AALP_AA1G269700, AALP_AA1G277600, AALP_AA1G279500, AALP_AA1G280700, AALP_AA1G307500, AALP_AA1G311300, AALP_AA1G319200, AALP_AA1G319300,
AALP_AA1G320300, AALP_AA1G333700, AALP_AA1G339800, AALP_AA1G342000, AALP_AA1G342100, AALP_AA2G009700, AALP_AA2G010600, AALP_AA2G017400, AALP_AA2G024900, AALP_AA2G025100, AALP_AA2G032000, AALP_AA2G055200, AALP_AA2G061000, AALP_AA2G063000, AALP_AA2G071300, AALP_AA2G074800, AALP_AA2G076500, AALP_AA2G076900, AALP_AA2G090800, AALP_AA2G093100, AALP_AA2G095200, AALP_AA2G108300, AALP_AA2G111600, AALP_AA2G116500, AALP_AA2G117200,
AALP_AA2G121200, AALP_AA2G132400, AALP_AA2G133300, AALP_AA2G148900, AALP_AA2G149000, AALP_AA2G161000, AALP_AA2G176600, AALP_AA2G181300, AALP_AA2G184200, AALP_AA2G188600, AALP_AA2G199000, AALP_AA2G210200, AALP_AA2G213100, AALP_AA2G213400, AALP_AA2G217600, AALP_AA2G223500, AALP_AA2G236300, AALP_AA2G239500, AALP_AA2G243900, AALP_AA2G249000, AALP_AA2G249400, AALP_AA2G254400, AALP_AA2G257300, AALP_AA2G260700, AALP_AA3G002000,
AALP_AA3G006900, AALP_AA3G009700, AALP_AA3G017000, AALP_AA3G022300, AALP_AA3G029800, AALP_AA3G039000, AALP_AA3G039100, AALP_AA3G040000, AALP_AA3G054700, AALP_AA3G058500, AALP_AA3G068000, AALP_AA3G068400, AALP_AA3G077700, AALP_AA3G080600, AALP_AA3G092000, AALP_AA3G092800, AALP_AA3G100000, AALP_AA3G102700, AALP_AA3G110600, AALP_AA3G113900, AALP_AA3G115100, AALP_AA3G115800, AALP_AA3G115900, AALP_AA3G123900, AALP_AA3G124000,
AALP_AA3G124100, AALP_AA3G134300, AALP_AA3G140500, AALP_AA3G147100, AALP_AA3G160300, AALP_AA3G165200, AALP_AA3G170000, AALP_AA3G170100, AALP_AA3G182400, AALP_AA3G195300, AALP_AA3G206800, AALP_AA3G209500, AALP_AA3G223900, AALP_AA3G226900, AALP_AA3G244800, AALP_AA3G263700, AALP_AA3G263800, AALP_AA3G270400, AALP_AA3G280000, AALP_AA3G281500, AALP_AA3G283700, AALP_AA3G286400, AALP_AA3G299400, AALP_AA3G308900, AALP_AA3G309000,
AALP_AA3G318900, AALP_AA3G322000, AALP_AA3G323300, AALP_AA3G332200, AALP_AA3G343300, AALP_AA3G350500, AALP_AA3G352200, AALP_AA3G372700, AALP_AA4G000200, AALP_AA4G001700, AALP_AA4G002100, AALP_AA4G006500, AALP_AA4G025200, AALP_AA4G026700, AALP_AA4G037800, AALP_AA4G041000, AALP_AA4G047800, AALP_AA4G049800, AALP_AA4G055700, AALP_AA4G064000, AALP_AA4G064400, AALP_AA4G095200, AALP_AA4G097100, AALP_AA4G099600, AALP_AA4G115500,
AALP_AA4G120400, AALP_AA4G120500, AALP_AA4G126100, AALP_AA4G128000, AALP_AA4G143400, AALP_AA4G147100, AALP_AA4G147200, AALP_AA4G152800, AALP_AA4G163800, AALP_AA4G168300, AALP_AA4G169200, AALP_AA4G171400, AALP_AA4G179200, AALP_AA4G186200, AALP_AA4G186500, AALP_AA4G188400, AALP_AA4G192900, AALP_AA4G193000, AALP_AA4G203900, AALP_AA4G204400, AALP_AA4G204500, AALP_AA4G207400, AALP_AA4G212200, AALP_AA4G220500, AALP_AA4G220600,
AALP_AA4G233000, AALP_AA4G243100, AALP_AA4G243200, AALP_AA4G258900, AALP_AA4G265400, AALP_AA4G268500, AALP_AA5G000100, AALP_AA5G000200, AALP_AA5G001400, AALP_AA5G002300, AALP_AA5G004000, AALP_AA5G004100, AALP_AA5G013400, AALP_AA5G018400, AALP_AA5G023200, AALP_AA5G032700, AALP_AA5G033300, AALP_AA5G033900, AALP_AA5G036000, AALP_AA5G042400, AALP_AA5G045400, AALP_AA5G047400, AALP_AA5G053400, AALP_AA5G055400, AALP_AA5G057500,
AALP_AA5G062100, AALP_AA5G067700, AALP_AA5G068000, AALP_AA5G068700, AALP_AA5G079900, AALP_AA5G086100, AALP_AA5G090300, AALP_AA5G091500, AALP_AA5G093200, AALP_AA5G095800, AALP_AA5G097600, AALP_AA5G101800, AALP_AA5G112600, AALP_AA5G117700, AALP_AA5G121400, AALP_AA5G122700, AALP_AA5G124000, AALP_AA5G124100, AALP_AA5G124600, AALP_AA5G134100, AALP_AA5G136300, AALP_AA5G146300, AALP_AA5G150800, AALP_AA5G152500, AALP_AA5G152900,
AALP_AA5G158100, AALP_AA5G158500, AALP_AA5G159200, AALP_AA5G165600, AALP_AA5G165700, AALP_AA5G165900, AALP_AA5G181500, AALP_AA5G184300, AALP_AA5G195000, AALP_AA5G195500, AALP_AA5G199700, AALP_AA5G202300, AALP_AA5G215600, AALP_AA5G220700, AALP_AA5G221600, AALP_AA5G225900, AALP_AA5G226200, AALP_AA5G230600, AALP_AA5G233000, AALP_AA5G234500, AALP_AA5G247500, AALP_AA5G265300, AALP_AA5G272600, AALP_AA5G276400, AALP_AA5G279700,
AALP_AA5G281500, AALP_AA5G292800, AALP_AA5G292900, AALP_AA5G293500, AALP_AA6G012600, AALP_AA6G017500, AALP_AA6G038400, AALP_AA6G054000, AALP_AA6G059000, AALP_AA6G066900, AALP_AA6G075000, AALP_AA6G084200, AALP_AA6G094900, AALP_AA6G106800, AALP_AA6G108100, AALP_AA6G111400, AALP_AA6G116200, AALP_AA6G116300, AALP_AA6G118400, AALP_AA6G124900, AALP_AA6G125000, AALP_AA6G130300, AALP_AA6G139100, AALP_AA6G154600, AALP_AA6G156400,
AALP_AA6G172700, AALP_AA6G173900, AALP_AA6G185800, AALP_AA6G192300, AALP_AA6G197000, AALP_AA6G203000, AALP_AA6G203100, AALP_AA6G208700, AALP_AA6G219900, AALP_AA6G229900, AALP_AA6G230600, AALP_AA6G235000, AALP_AA6G245100, AALP_AA6G257100, AALP_AA6G272100, AALP_AA6G274700, AALP_AA6G285400, AALP_AA6G285500, AALP_AA6G295000, AALP_AA6G297400, AALP_AA6G303900, AALP_AA6G304000, AALP_AA6G306100, AALP_AA6G310200, AALP_AA6G312900,
AALP_AA6G315100, AALP_AA6G320400, AALP_AA6G330600, AALP_AA6G354700, AALP_AA7G006400, AALP_AA7G011900, AALP_AA7G015900, AALP_AA7G022200, AALP_AA7G036400, AALP_AA7G056800, AALP_AA7G057900, AALP_AA7G065300, AALP_AA7G075300, AALP_AA7G077200, AALP_AA7G084100, AALP_AA7G085100, AALP_AA7G086700, AALP_AA7G093900, AALP_AA7G095700, AALP_AA7G098000, AALP_AA7G132700, AALP_AA7G141200, AALP_AA7G142100, AALP_AA7G149700, AALP_AA7G153100,
AALP_AA7G153800, AALP_AA7G161100, AALP_AA7G163100, AALP_AA7G180700, AALP_AA7G184100, AALP_AA7G186000, AALP_AA7G193500, AALP_AA7G196600, AALP_AA7G213800, AALP_AA7G215800, AALP_AA7G236600, AALP_AA7G237700, AALP_AA7G244700, AALP_AA7G244900, AALP_AA7G253500, AALP_AA7G259600, AALP_AA7G259900, AALP_AA7G264800, AALP_AA7G272400, AALP_AA8G020700, AALP_AA8G031300, AALP_AA8G033000, AALP_AA8G038100, AALP_AA8G041900, AALP_AA8G045500,
AALP_AA8G045600, AALP_AA8G046400, AALP_AA8G048200, AALP_AA8G049900, AALP_AA8G050000, AALP_AA8G050100, AALP_AA8G050700, AALP_AA8G055800, AALP_AA8G058200, AALP_AA8G061500, AALP_AA8G076800, AALP_AA8G077100, AALP_AA8G078500, AALP_AA8G082900, AALP_AA8G085900, AALP_AA8G087500, AALP_AA8G092800, AALP_AA8G092900, AALP_AA8G093700, AALP_AA8G095400, AALP_AA8G101600, AALP_AA8G104600, AALP_AA8G104700, AALP_AA8G109100, AALP_AA8G111300,
AALP_AA8G111800, AALP_AA8G119600, AALP_AA8G121300, AALP_AA8G124700, AALP_AA8G138700, AALP_AA8G140400, AALP_AA8G140500, AALP_AA8G148700, AALP_AA8G157000, AALP_AA8G162900, AALP_AA8G182600, AALP_AA8G190300, AALP_AA8G199000, AALP_AA8G201300, AALP_AA8G203300, AALP_AA8G224900, AALP_AA8G231800, AALP_AA8G240600, AALP_AA8G256900, AALP_AA8G257700, AALP_AA8G258300, AALP_AA8G266700, AALP_AA8G283600, AALP_AA8G284800, AALP_AA8G285500,
AALP_AA8G293200, AALP_AA8G294700, AALP_AA8G306300, AALP_AA8G308700, AALP_AA8G311000, AALP_AA8G314300, AALP_AA8G316200, AALP_AA8G316800, AALP_AA8G317500, AALP_AA8G337400, AALP_AA8G337700, AALP_AA8G340900, AALP_AA8G342900, AALP_AA8G346900, AALP_AA8G352100, AALP_AA8G354800, AALP_AA8G372100, AALP_AA8G372200, AALP_AA8G374000, AALP_AA8G374700, AALP_AA8G379700, AALP_AA8G380800, AALP_AA8G382300, AALP_AA8G389600, AALP_AA8G410200,
AALP_AA8G411700, AALP_AA8G412300, AALP_AA8G415300, AALP_AA8G417300, AALP_AA8G422800, AALP_AA8G422900, AALP_AA8G432900, AALP_AA8G437300, AALP_AA8G440300, AALP_AA8G442100, AALP_AA8G442200, AALP_AA8G444000, AALP_AA8G445800, AALP_AA8G457100, AALP_AA8G460100, AALP_AA8G478500, AALP_AA8G481500, AALP_AA8G486500, AALP_AA8G486600, AALP_AA8G502600, AALP_AA8G502700, AALP_AA8G503500, AALP_AA8G505600, AALP_AA8G511500, AALP_AA8G511800,
AALP_AA8G514600, AALP_AAs39757U000300, AALP_AAs40209U000100, AALP_AAs41740U000200, AALP_AAs43532U000100, AALP_AAs45999U000300, AALP_AAs46448U000300, AALP_AAs47561U001000, AALP_AAs48252U001200, AALP_AAs48615U000200, AALP_AAs53505U000200, AALP_AAs57561U000200, AALP_AAs58904U000600, AALP_AAs60498U000100, AALP_AAs61025U000300, AALP_AAs61625U000200, AALP_AAs62100U000100, AALP_AAs63807U000100, AALP_AAs64694U000300, AALP_AAs65934U000200, AALP_AAs66306U000100, AALP_AAs67487U000300, AALP_AAs70859U000100, AALP_AAs73735U000300, AALP_AAs74153U000300,
AALP_AAs74635U001300, MLO, TOP6A

Targets with a motif in a conserved element (925):
AALP_AA8G429000, AALP_AA8G484800, AALP_AA4G207900, AALP_AA6G147100, AALP_AA4G076600, AALP_AA8G234300, AALP_AA8G328000, AALP_AA5G121500, AALP_AA4G121400, AALP_AA1G286200, AALP_AA5G288600, AALP_AA1G267000, AALP_AA4G228100, AALP_AA8G251700, AALP_AAs42556U000600, AALP_AA6G232900, AALP_AA7G242600, GATA, AALP_AA8G423100, AALP_AA8G339600, AALP_AA3G327900, AALP_AA1G049200, AALP_AA3G375100, AALP_AA7G202400, AALP_AAs74635U001200,
AALP_AA6G208000, AALP_AA1G134000, AALP_AA8G404300, AALP_AA6G301200, AALP_AAs42443U000100, AALP_AA6G340000, AALP_AA5G088900, AALP_AA1G224000, AALP_AA1G026600, AALP_AAs42393U000600, AALP_AA5G234600, AALP_AA8G056100, AALP_AA8G472400, AALP_AA5G000400, AALP_AA8G253900, AALP_AA6G017000, AALP_AA7G012800, AALP_AA4G174300, AALP_AA2G145400, AALP_AA7G088000, AALP_AA1G339500, AALP_AA8G005900, AALP_AA8G268000, AALP_AAs41566U000200, AALP_AA1G055200,
AALP_AA6G339800, AALP_AA8G099100, AALP_AA5G114200, AALP_AA7G263000, AALP_AAs59949U000400, AALP_AA3G052700, AALP_AA8G262500, AALP_AA1G171600, AALP_AAs41313U000200, AALP_AA6G013400, AALP_AA3G355200, AALP_AA8G030200, AALP_AA4G081200, AALP_AA1G160500, AALP_AA6G269000, AALP_AA5G007200, AALP_AA3G207400, AALP_AA6G217600, AALP_AAs51321U000500, AALP_AA5G274300, AALP_AA7G218000, AALP_AA1G242000, AALP_AA2G167200, AALP_AA2G100500, AALP_AA6G307400,
AALP_AA7G262400, AALP_AA6G034100, AALP_AA8G465600, AALP_AA4G080700, AALP_AA3G143200, AALP_AA1G171700, AALP_AA2G166200, AALP_AA8G443900, AALP_AA3G318600, AALP_AA7G061300, AALP_AA5G113000, AALP_AA5G242300, AALP_AA8G439600, AALP_AA2G126700, AALP_AA8G236700, AALP_AA6G083400, AALP_AA3G071400, AALP_AA1G339600, AALP_AA5G082000, AALP_AA6G191500, AALP_AA4G147500, AALP_AA1G110600, AALP_AA3G100700, AALP_AA1G248800, AALP_AA3G320900,
AALP_AA8G376600, AALP_AA3G211400, AALP_AA5G277700, AALP_AA5G107300, AALP_AA3G135100, AALP_AA1G071200, AALP_AA4G094600, AALP_AA4G145600, AALP_AA5G146900, LIP1, AALP_AA8G197800, AALP_AA2G171400, AALP_AA8G202000, AALP_AA8G360600, AALP_AA8G486300, AALP_AA5G235800, AALP_AA1G255900, AALP_AA4G232000, AALP_AA8G412000, AALP_AA8G288400, AALP_AA6G002000, AALP_AA1G175600, AALP_AA1G347800, PFK, AALP_AA2G263100,
AALP_AA6G025300, AALP_AA8G360900, AALP_AA1G099400, AALP_AA8G031600, AALP_AA6G197600, AALP_AA8G365300, AALP_AA3G128100, AALP_AA1G066500, AALP_AA8G490200, AALP_AA5G172200, AALP_AA5G267800, AALP_AA4G179800, AALP_AA4G189800, AALP_AA3G104000, AALP_AA8G337200, AALP_AA3G377000, AALP_AA1G187100, AALP_AA8G118500, AALP_AA3G048500, AALP_AA1G320100, AALP_AA3G364100, AALP_AA1G256600, AALP_AA8G374500, AALP_AA5G290700, AALP_AA7G020300,
AALP_AA3G075500, AALP_AA5G188400, AALP_AA1G089100, AALP_AA7G196800, AALP_AA8G074800, AALP_AA7G260600, AALP_AA2G249200, AALP_AA6G292700, AALP_AA2G065400, AALP_AA1G188500, AALP_AA1G285200, AALP_AA4G188900, AALP_AA2G128500, AALP_AA5G242400, AALP_AA5G197800, AALP_AA5G097500, AALP_AA1G016800, AALP_AA8G261500, AALP_AA3G182900, AALP_AA8G009600, AALP_AA1G287100, AALP_AA8G486000, AALP_AA5G293100, AALP_AA3G243500, AALP_AA4G192700,
AALP_AA2G177100, AALP_AA2G120300, AALP_AA6G000300, AALP_AA3G175100, AALP_AA3G034000, AALP_AA3G171200, AALP_AA5G163500, AALP_AA7G234100, AALP_AA2G200400, AALP_AA2G017800, AALP_AA3G141900, AALP_AA8G156000, AALP_AA3G326400, AALP_AA8G440200, AALP_AA6G126700, AALP_AA5G000900, AALP_AA1G167900, AALP_AA3G240300, AALP_AA1G022900, AALP_AA8G171500, AALP_AA6G210200, AALP_AA3G339600, AALP_AA5G273600, AALP_AAs41607U000400, AALP_AA1G071500,
AALP_AA7G015200, AALP_AA8G493200, AALP_AA8G396100, AALP_AA3G211500, AALP_AA2G084000, AALP_AA3G127000, AALP_AA3G142900, AALP_AA2G095600, AALP_AA8G261400, AALP_AA3G004100, AALP_AA4G128700, AALP_AA5G114400, AALP_AA3G010000, AALP_AA6G303800, AALP_AA8G473700, AALP_AA8G043500, AALP_AA8G307500, AALP_AA3G083300, AALP_AA3G170900, AALP_AA3G304200, AALP_AA3G357700, AALP_AA3G205500, AALP_AA6G209900, AALP_AA5G148000, AALP_AA2G007700,
AALP_AA5G062400, AALP_AA5G235900, AALP_AA7G168300, AALP_AA7G042800, AALP_AA5G101200, AALP_AA8G261300, AALP_AA2G145500, AALP_AA2G189700, AALP_AA7G178600, AALP_AA4G160200, AALP_AA6G119600, AALP_AA6G169000, AALP_AA3G371800, AALP_AA8G367800, AALP_AA7G229100, AALP_AA3G009400, AALP_AA6G038700, AALP_AA8G375900, AALP_AA6G146800, AALP_AA3G043000, AALP_AA2G043100, AALP_AA3G293700, AALP_AA8G167800, AALP_AA5G114300, AALP_AA1G018900,
AALP_AA3G293900, AALP_AA8G362600, AALP_AA1G038500, AALP_AA3G143600, AALP_AA2G214000, AALP_AA8G471600, AALP_AA5G161000, AALP_AA8G424200, AALP_AA7G041000, AALP_AA8G342300, AALP_AA7G133500, AALP_AA2G055100, AALP_AA2G120100, AALP_AA3G023900, AALP_AA1G125100, AALP_AA6G259000, AALP_AA4G191800, AALP_AA5G155400, AALP_AA8G012200, AALP_AA2G078300, AALP_AA3G103100, AALP_AA3G205200, AALP_AA1G153400, AALP_AA6G055900, AALP_AA5G181100,
AALP_AA8G183600, AALP_AA6G240300, AALP_AA6G078300, AALP_AA3G252200, AALP_AA8G450600, AALP_AA4G201900, AALP_AA7G152400, AALP_AA2G224400, AALP_AA3G131400, AALP_AA3G293800, AALP_AA1G321100, AALP_AA4G229900, AALP_AA8G065400, AALP_AA8G394000, AALP_AA8G436000, AALP_AA4G149500, AALP_AAs51321U000900, AALP_AA8G409900, AALP_AA7G103000, AALP_AA1G032400, AALP_AA6G326200, AALP_AA3G000100, AALP_AA5G194600, AALP_AA6G300500, AALP_AA5G000300,
AALP_AA5G276200, AALP_AA4G145500, AALP_AA2G238600, AALP_AA8G314700, AALP_AA8G221900, AALP_AA3G076900, AALP_AA7G006600, AALP_AA4G242900, AALP_AA7G068200, AALP_AA2G059500, AALP_AA1G247500, AALP_AA5G240400, AALP_AA4G220300, AALP_AA8G199200, AALP_AA8G248300, AALP_AA6G284300, AALP_AA1G031400, AALP_AA4G035600, AALP_AAs58717U000300, AALP_AA2G175300, AALP_AAs45999U000100, AALP_AA3G004700, AALP_AA1G174400, AALP_AA8G134500, AALP_AA3G009500,
AALP_AA2G073500, AALP_AA6G260900, AALP_AA8G038300, AALP_AA5G101600, AALP_AA3G334900, AALP_AA5G034200, AALP_AAs54397U000100, AALP_AA8G253000, AALP_AA3G107300, AALP_AA5G080400, AALP_AA1G204600, AALP_AA6G025500, AALP_AA7G276000, AALP_AA3G007800, AALP_AA7G082100, AALP_AAs65934U000800, AALP_AA4G238600, AALP_AA6G203500, AALP_AA1G103400, AALP_AA4G083400, AALP_AA6G203700, AALP_AA6G283900, AALP_AA2G221900, AALP_AA7G241700, AALP_AA8G135700,
AALP_AA8G505800, AALP_AA1G186400, AALP_AA2G158200, AALP_AA8G165900, AALP_AAs71746U000200, AALP_AA8G352500, AALP_AA1G130500, AALP_AA1G193400, AALP_AA5G199500, AALP_AA4G198400, AALP_AA4G262400, AALP_AA3G279500, AALP_AA1G168900, AALP_AA1G053900, AALP_AA2G038400, AALP_AAs73797U000400, AALP_AAs63595U000200, AALP_AA1G034200, AALP_AA5G063500, AALP_AA7G076100, AALP_AA6G202500, AALP_AA5G072100, AALP_AA4G240900, AALP_AA3G135700, AALP_AA6G101400,
AALP_AA3G218800, AALP_AA1G188900, AALP_AA7G258200, AALP_AA2G236900, AALP_AA7G035200, AALP_AAs46970U000100, AALP_AA5G291400, AALP_AA8G310800, AALP_AAs55560U000700, AALP_AA8G370900, AALP_AA2G236500, AALP_AA5G074000, AALP_AA3G114400, AALP_AA7G073900, AALP_AA8G125800, AALP_AA3G359900, AALP_AA7G076900, AALP_AA2G051600, AALP_AA3G242300, AALP_AA1G041900, AALP_AA5G040700, AALP_AA2G235600, AALP_AA5G178000, AALP_AA4G215700, AALP_AA6G307300,
AALP_AA5G280400, AALP_AA6G202600, AALP_AAs45999U001000, AALP_AA6G349300, AALP_AA8G061000, AALP_AAs73517U000100, AALP_AA5G009300, AALP_AA8G050500, AALP_AA4G235500, AALP_AA3G329800, AALP_AA2G156500, AALP_AA1G029200, AALP_AA8G131900, AALP_AA8G277600, AALP_AA8G238700, AALP_AA8G244900, AALP_AA5G136900, AALP_AA1G187500, AALP_AA7G163000, AALP_AA5G262000, AALP_AA1G139100, AALP_AA4G038600, AALP_AA8G026200, AALP_AA4G168900, AALP_AA1G347600,
AALP_AA6G261100, AALP_AA4G145400, AALP_AA1G273000, AALP_AA5G064600, AALP_AA4G257600, AALP_AA2G259500, AALP_AA5G259400, AALP_AA7G134800, AALP_AA1G332200, AALP_AA3G371700, AALP_AA2G110200, AALP_AA2G216800, AALP_AA7G202000, AALP_AA1G124200, AALP_AA3G042000, AALP_AA1G118100, AALP_AA8G298200, AALP_AA6G083900, AALP_AAs74153U000100, AALP_AA1G335600, AALP_AA8G342800, AALP_AA8G185600, AALP_AA1G295600, AALP_AA8G094200, AALP_AA3G273600,
AALP_AA5G108400, AALP_AA2G249300, AALP_AA7G212100, AALP_AA7G172600, AALP_AA4G177000, AALP_AA4G163900, AALP_AA5G109600, AALP_AA7G002400, AALP_AA6G211900, AALP_AA2G223900, AALP_AA3G359000, AALP_AA1G182600, AALP_AA3G369900, AALP_AA1G192900, AALP_AA7G265300, AALP_AA8G425300, AALP_AA1G136000, AALP_AA2G113800, AALP_AAs67877U000100, AALP_AA8G233700, AALP_AA4G161700, AALP_AA7G147600, AALP_AA6G004700, AALP_AA5G155200, AALP_AA3G104100,
AALP_AA7G147900, AALP_AA5G225800, AALP_AA5G268900, AALP_AA6G067100, AALP_AA5G190100, AALP_AA3G362300, AALP_AA8G446600, AALP_AA4G157600, AALP_AA8G116200, AALP_AA8G040200, AALP_AA8G477900, AALP_AA4G223300, AALP_AA6G255900, AALP_AA2G036700, AALP_AA7G147500, AALP_AA1G015000, AALP_AA4G032800, AALP_AA1G305500, AALP_AA1G054000, AALP_AA2G001000, AALP_AA7G225900, AALP_AA8G464400, AALP_AA3G083900, AALP_AA8G199800, AALP_AA8G136300,
AALP_AA5G257800, AALP_AA3G070700, AALP_AA3G337000, AALP_AA3G086300, AALP_AA8G412600, AALP_AA5G155800, AALP_AA8G171600, AALP_AA1G193600, AALP_AA7G067900, AALP_AAs63180U000500, AALP_AA8G361900, AALP_AA5G117400, AALP_AA8G135000, AALP_AA8G502100, AALP_AA8G071700, AALP_AA4G025000, AALP_AA4G141400, AALP_AA7G157900, AALP_AA8G039900, AALP_AA8G464300, AALP_AA3G200300, AALP_AA4G168700, AALP_AA1G186200, AALP_AA2G215700, AALP_AA8G208700,
AALP_AA3G195800, AALP_AA8G240800, AALP_AA6G313900, AALP_AA2G234700, AALP_AA4G223100, AALP_AA4G037900, AALP_AA3G103500, AALP_AA6G303600, AALP_AA8G339500, AALP_AA1G202300, AALP_AA3G115600, AALP_AA1G039800, AALP_AA1G282500, AALP_AA1G235500, AALP_AA6G003500, AALP_AA1G261600, AALP_AA7G107700, AALP_AA8G082400, AALP_AA4G001900, AALP_AA8G422500, AALP_AA8G254000, AALP_AA3G174800, AALP_AA8G337800, AALP_AA1G339000, AALP_AA8G170600,
AALP_AA7G279800, AALP_AA3G196500, AALP_AA4G054500, AALP_AA5G155600, AALP_AA2G047600, AALP_AA6G061200, AALP_AA5G287600, AALP_AA1G276000, AALP_AA2G236700, AALP_AA6G291500, AALP_AAs44826U000100, AALP_AA8G088200, AALP_AA8G224400, AALP_AA6G311200, AALP_AAs50448U000500, AALP_AA2G063500, AALP_AA1G327600, AALP_AA1G035000, AALP_AA7G156700, AALP_AA8G222000, AALP_AA5G077500, AALP_AA8G079500, AALP_AAs61696U000100, AALP_AA1G333000, AALP_AA8G297800,
AALP_AA5G185500, AALP_AA7G235900, AALP_AA6G098700, AALP_AA6G198300, AALP_AA5G103100, AALP_AA5G154500, AALP_AA8G062300, AALP_AA1G232300, AALP_AA6G144600, AALP_AA3G360900, AALP_AA6G078100, AALP_AAs51970U000300, AALP_AA7G048900, AALP_AA3G223300, AALP_AA8G197400, AALP_AA5G000600, AALP_AA2G256600, AALP_AA8G028900, AALP_AA8G126200, AALP_AA8G342700, AALP_AA8G207100, AALP_AA2G115700, AALP_AA2G240100, AALP_AA8G024000, AALP_AA1G014500,
AALP_AA4G064300, AALP_AA2G079000, AALP_AA8G028200, AALP_AA8G401900, AALP_AA7G263500, AALP_AA3G142800, AALP_AA5G055500, AALP_AA3G269800, AALP_AA5G225700, AALP_AA1G196800, AALP_AA5G159800, AALP_AA5G205000, AALP_AA7G240200, AALP_AA8G189000, AALP_AA8G212300, AALP_AA4G201000, AALP_AA4G145700, AALP_AA7G091600, AALP_AA1G120600, AALP_AA5G255700, AALP_AA4G096800, AALP_AA8G276300, AALP_AA2G086800, AALP_AA6G073100, AALP_AA2G191600,
AALP_AA8G198400, AALP_AA8G473500, AALP_AA8G467800, AALP_AA3G353300, AALP_AA8G082300, AALP_AA1G120900, AALP_AA1G320200, AALP_AA8G113000, AALP_AA5G288500, AALP_AA8G017800, AALP_AA1G337300, AALP_AA8G198600, AALP_AA3G257100, AALP_AA7G099500, AALP_AA1G219800, AALP_AA3G143300, AALP_AA3G005900, AALP_AA7G148000, AALP_AA7G182100, AALP_AA7G148900, AALP_AA5G191200, AALP_AA8G512500, AALP_AA3G093400, AALP_AA8G348700, AALP_AA3G117600,
AALP_AA8G165800, AALP_AA8G515000, AALP_AA3G116300, AALP_AA6G349800, AALP_AA4G142600, AALP_AA7G143100, AALP_AA5G024800, AALP_AA7G036300, AALP_AA7G235400, AALP_AA8G408900, AALP_AA1G031700, AALP_AA3G315700, AALP_AA7G264500, AALP_AA8G199900, AALP_AA7G045500, AALP_AA5G119100, AALP_AA7G042000, AALP_AA3G105800, AALP_AA1G314400, AALP_AA5G132900, AALP_AA7G125200, AALP_AA8G398000, AALP_AAs42262U000100, AALP_AA3G151100, AALP_AA3G223200,
AALP_AA5G070800, AALP_AA1G014700, AALP_AA6G124200, AALP_AA4G211900, AALP_AA2G076200, AALP_AA5G077400, AALP_AA2G152000, AALP_AA4G251500, AALP_AA3G225800, AALP_AA4G251100, AALP_AA7G137500, AALP_AA6G336100, AALP_AA8G307400, AALP_AA1G015200, AALP_AA8G284500, AALP_AA3G349300, AALP_AA6G061800, AALP_AA8G065100, AALP_AA1G113500, AALP_AA1G330600, AALP_AA1G158200, AALP_AA1G332300, AALP_AA6G157600, AALP_AA4G242800, AALP_AA1G168100,
AALP_AA4G123400, AALP_AA4G130300, AALP_AA4G272400, AALP_AA7G129800, AALP_AA5G125900, AALP_AA5G151800, AALP_AA8G088900, AALP_AA5G084400, AALP_AA8G445700, AALP_AA2G224000, AALP_AA8G119400, AALP_AA8G174300, AALP_AA6G058500, AALP_AA7G111300, AALP_AA3G031200, AALP_AA1G209200, AALP_AA8G494700, AALP_AA6G020500, AALP_AA3G207900, AALP_AA4G262500, AALP_AA5G161200, AALP_AA1G263300, AALP_AA4G046400, AALP_AA4G182500, AALP_AA3G211800,
AALP_AA8G000300, AALP_AA7G102000, AALP_AA4G229800, AALP_AA8G493300, AALP_AA6G307100, AALP_AA1G260000, AALP_AA8G513700, AALP_AA7G012900, AALP_AA8G306400, AALP_AA3G067200, AALP_AA8G507300, AALP_AA8G499100, AALP_AA2G046200, AALP_AA1G287700, AALP_AA6G292800, AALP_AA2G178400, AALP_AA2G153600, AALP_AA7G266400, AALP_AA3G181300, AALP_AA7G113200, AALP_AA7G118300, AALP_AA8G493100, AALP_AA8G385800, AALP_AA6G055100, AALP_AA8G031500,
AALP_AA7G243100, AALP_AA8G048500, AALP_AA8G252200, AALP_AA8G205700, AALP_AA3G198500, AALP_AA5G210900, AALP_AA8G371600, AALP_AAs39056U000200, AALP_AA6G123200, AALP_AAs74715U000200, AALP_AA3G366600, AALP_AA7G086500, AALP_AA8G485400, AALP_AA3G182600, AALP_AA8G088700, AALP_AA1G096000, AALP_AA8G322700, AALP_AA8G078000, AALP_AA8G465200, AALP_AA6G101300, AALP_AA2G207800, AALP_AA6G224000, AALP_AA8G176600, AALP_AA8G179700, AALP_AA8G510400,
AALP_AAs63430U000100, AALP_AA8G513500, AALP_AA3G229900, AALP_AA3G146600, AALP_AA8G017500, AALP_AA1G330200, AALP_AA1G031300, AALP_AA8G334100, AALP_AA3G036900, AALP_AA3G308000, AALP_AA5G173500, AALP_AA6G078500, AALP_AA8G387300, AALP_AA5G023700, AALP_AA2G000100, AALP_AA1G186300, AALP_AA5G201900, AALP_AA1G157100, AALP_AA7G150500, AALP_AA3G099700, AALP_AA6G293300, AALP_AA4G027100, AALP_AA8G437600, AALP_AA3G204700, AALP_AA3G171100,
AALP_AA3G045500, AALP_AA7G161000, AALP_AA1G149600, AALP_AA8G066600, AALP_AAs68488U001300, AALP_AA2G112200, AALP_AA1G219900, AALP_AA2G095900, AALP_AA6G283800, AALP_AA6G357200, AALP_AA1G035900, AALP_AA1G318700, AALP_AA5G079500, AALP_AA3G134800, AALP_AA3G203000, AALP_AAs55026U000200, AALP_AAs66884U000100, AALP_AA4G069900, AALP_AA2G258300, AALP_AA6G061500, AALP_AA3G083200, AALP_AA2G121800, AALP_AA7G114400, AALP_AA3G253700, AALP_AA6G181200,
AALP_AA8G258600, AALP_AA6G101800, AALP_AA2G176000, AALP_AA4G103400, AALP_AA2G237000, AALP_AA3G079200, AALP_AA7G012500, AALP_AA1G198600, AALP_AA7G032700, AALP_AA7G143200, AALP_AA6G197500, AALP_AA5G234200, AALP_AA3G337400, AALP_AA8G499400, AALP_AA7G258900, AALP_AA1G113800, AALP_AA6G142300, AALP_AA6G230800, AALP_AA3G103300, AALP_AA3G310100, AALP_AA1G069900, AALP_AA4G136200, AALP_AA8G487600, AALP_AA7G043400, AALP_AA7G232900,
AALP_AA3G262800, AALP_AA6G300400, AALP_AA6G180700, MED4, AALP_AA2G176800, SPL7, AALP_AA6G211000, AALP_AA5G291900, AALP_AA8G211100, AALP_AA5G174300, AALP_AA8G156700, AALP_AA2G031400, AALP_AA8G132000, AALP_AA6G207400, AALP_AA6G124100, AALP_AA6G324400, AALP_AA7G277500, AALP_AA3G101300, AALP_AA8G297700, AALP_AA3G207500, AALP_AA7G158600, AALP_AA5G000700, AALP_AA3G076800, AALP_AA1G306800, AALP_AA8G274500,
AALP_AA4G190800, AALP_AA8G225900, AALP_AA2G065600, AALP_AA5G147000, AALP_AA1G018300, AALP_AA8G095700, AALP_AA1G307300, AALP_AA5G034000, AALP_AA6G221100, AALP_AA8G089700, AALP_AA5G276100, AALP_AA4G273000, AALP_AA8G226000, AALP_AA3G170500, AALP_AA4G269900, AALP_AA4G223000, AALP_AA5G201800, AALP_AA5G048800, AALP_AA6G260800, AALP_AA7G243900, AALP_AA8G314800, AALP_AA5G090800, AALP_AA8G362000, AALP_AA5G211400, AALP_AA4G146300,
AALP_AA8G479800, AALP_AA8G450400, AALP_AAs48252U000400, AALP_AA1G158100, AALP_AA4G047200, AALP_AA8G423800, AALP_AA8G403600, AALP_AA8G231600, AALP_AA3G348000, AALP_AA7G262900, AALP_AA6G348200, AALP_AA2G257200, AALP_AA8G291100, AALP_AA6G335300, AALP_AA8G006500, AALP_AA1G140400, AALP_AA8G325200, AALP_AA4G177200, AALP_AA3G048200, AALP_AA3G102800, AALP_AA8G437700, AALP_AA8G359500, AALP_AA2G220500, AALP_AA7G068100, AALP_AA3G360800
